Organism: Comamonas antarctica. Proteins placed by automatic annotation (unreviewed entries).

Sub-pathway: dUMP from dCTP (dUTP route)
Step 1 of 2: dCTP deaminase (EC 3.5.4.13). Genes: dcd (HUK68_05005, A0A6N1X1S2)
  dCTP + H2O + H(+) = dUTP + NH4(+) [RHEA:22680]
Step 2 of 2: dUTP diphosphatase (EC 3.6.1.23). Genes: dut (HUK68_14000, A0A6N1X838)
  dUTP + H2O = dUMP + diphosphate + H(+) [RHEA:10248]

Pathway: dUMP biosynthesis (pyrimidine metabolism) in Comamonas antarctica.
